Pathway: Thiamine metabolism - Pseudidiomarina andamanensis
KEGG pathway panm00730
Organism: Pseudidiomarina andamanensis (Prokaryotes > Bacteria > other Gammaproteobacteria > Pseudidiomarina)
Projected from a reference pathway through KEGG orthologs, so not all of it need apply to this organism.
Only part of this genome's gene assignments is listed here.
Class: Metabolism > Metabolism of cofactors and vitamins

## Reactions
- Adenylyl-[sulfur-carrier protein] => Thiocarboxy-[sulfur-carrier protein]. [Enzyme]-S-sulfanylcysteine + Adenylyl-[sulfur-carrier protein] + Reduced acceptor <=> AMP + Thiocarboxy-[sulfur-carrier protein] + [Enzyme]-cysteine + Acceptor (R07461, EC 2.8.1.4). Catalysed by tRNA uracil 4-sulfurtransferase: thiI (D3795_06325).
- Thiamin monophosphate => Thiamin diphosphate. ATP + Thiamin monophosphate <=> ADP + Thiamin diphosphate (R00617, EC 2.7.4.16). Catalysed by thiamine-monophosphate kinase: thiL (D3795_06350).
- Thiamin monophosphate => Thiamine. Thiamin monophosphate + H2O <=> Thiamine + Orthophosphate (R02135, EC 3.1.3.100). Catalysed by ribosome biogenesis GTPase / thiamine phosphate phosphatase: rsgA (D3795_07075).
- Thiamin diphosphate => Thiamin monophosphate. Thiamin diphosphate + H2O <=> Thiamin monophosphate + Orthophosphate (R00615, EC 3.6.1.-). Catalysed by ribosome biogenesis GTPase / thiamine phosphate phosphatase: rsgA.
